Pathway: Spliceosome - Pochonia chlamydosporia
KEGG pathway pchm03040
Organism: Pochonia chlamydosporia (Eukaryotes > Fungi > Ascomycetes > Sordariomycetes)
The steps and any description are KEGG's general ones. This genome's genes are matched to them by orthology.
Only part of this genome's gene assignments is listed here.
Class: Genetic Information Processing > Transcription

Genes:
* VFPPC_05285: heat shock protein [K03283]
* VFPPC_08362: heat shock protein [K03283]
* VFPPC_05986: pre-mRNA-processing protein 45 [K06063]
* VFPPC_14398: peptidyl-prolyl cis-trans isomerase, cyclophilin-type [K09567; EC 5.2.1.8]
* VFPPC_01215: cell cycle control protein [K10599; EC 2.3.2.27]
* VFPPC_00633: LSM domain-containing protein [K11086]
* VFPPC_12730: small nuclear ribonucleoprotein Sm D1 [K11087]
* VFPPC_06231: small nuclear ribonucleoprotein Sm D3 [K11088]
* VFPPC_07367: U1 small nuclear ribonucleoprotein C [K11095]
* VFPPC_16655: small nuclear ribonucleoprotein E [K11097]
* VFPPC_09594: small nuclear ribonucleoprotein SmF [K11098]
* VFPPC_14508: LSM domain-containing protein [K11099]
* VFPPC_15089: small nuclear ribonucleoprotein LSM2 [K12621]
* VFPPC_13019: Sm ribonucleoprotein (LSM)-related domain-containing protein [K12622]
* VFPPC_15672: LSM domain-containing protein [K12623]
* VFPPC_13908: LSM domain-containing protein [K12624]
* VFPPC_12760: U6 snRNA-associated protein LSm6 [K12625]
* VFPPC_14103: U6 snRNA-associated protein LSm7 [K12626]
* VFPPC_08522: peptidyl-prolyl cis-trans isomerase ppi1 [K12733; EC 5.2.1.8]
* VFPPC_00565: pre-mRNA-processing ATP-dependent RNA helicase PRP5 [K12811; EC 5.6.2.7]
* VFPPC_04789: ATP-dependent RNA helicase SUB2 [K12812; EC 5.6.2.7]
* VFPPC_09349: ATP-dependent RNA helicase DHX8 [K12813; EC 5.6.2.6]
* VFPPC_00348: pre-mRNA splicing factor ATP-dependent RNA helicase prp16 [K12815; EC 5.6.2.6]
* VFPPC_07034: potassium channel regulatory factor [K12817]
* VFPPC_07598: ATP-dependent RNA helicase DHX8 [K12818; EC 5.6.2.6]
* VFPPC_00993: pre-mRNA splicing factor ATP-dependent RNA helicase PRP43 [K12820; EC 5.6.2.6]
* VFPPC_12709: formin binding protein (FNB3) [K12821]
* VFPPC_08240: RNA helicase (Dbp) [K12823; EC 5.6.2.7]
* VFPPC_09166: activating signal cointegrator 1 complex subunit 3 [K12854; EC 5.6.2.6]
* VFPPC_03000: DEAD\/DEAH box helicase [K12858; EC 5.6.2.7]
* VFPPC_07090: pre-mRNA splicing factor syf-1 [K12867]
* VFPPC_08758: RNA recognition motif domain-containing protein [K12876]
* VFPPC_04463: nuclear matrix protein [K12878]
* VFPPC_07624: tho2 protein [K12879]
* VFPPC_16182: hypothetical protein [K12880]
* VFPPC_02980: RNA binding protein [K12881]
* VFPPC_12968: RNA recognition motif domain-containing protein [K12881]
* VFPPC_05765: cap binding protein [K12882]
* VFPPC_04314: RNA recognition motif domain-containing protein [K12883]
* VFPPC_14011: eukaryotic initiation factor 4A [K13025; EC 5.6.2.7]
* VFPPC_12835: THO complex, subunit 5 [K13174]
* VFPPC_09958: pre-mRNA-splicing factor CWC25 [K28450]
